A KEGG organism pathway
Organism: Primulina tabacum (Eukaryotes > Plants > Eudicots > African violet family)
Projected from a reference pathway through KEGG orthologs, so not all of it need apply to this organism.
Only part of this genome's gene assignments is listed here.

[Reaction sequence 1 (genes listed for only part of it)]
1. Palmitoyl-CoA => trans-Hexadec-2-enoyl-CoA. Palmitoyl-CoA + FAD <=> trans-Hexadec-2-enoyl-CoA + FADH2 (R01279, EC 1.3.8.7). Catalysed by acyl-CoA dehydrogenase: 142526455.
2. trans-Hexadec-2-enoyl-CoA <=> (S)-3-Hydroxyhexadecanoyl-CoA. (S)-3-Hydroxyhexadecanoyl-CoA <=> trans-Hexadec-2-enoyl-CoA + H2O (R04738, EC 4.2.1.17). Catalysed by enoyl-CoA hydratase: 142551097.
3. (S)-3-Hydroxyhexadecanoyl-CoA <=> 3-Oxopalmitoyl-CoA. Reaction R04737.
4. 3-Oxopalmitoyl-CoA <=> Tetradecanoyl-CoA + Acetyl-CoA. Tetradecanoyl-CoA + Acetyl-CoA <=> CoA + 3-Oxopalmitoyl-CoA (R03991, EC 2.3.1.16). Catalysed by acetyl-CoA acyltransferase 1: 142545288.
5. Tetradecanoyl-CoA => trans-Tetradec-2-enoyl-CoA. Tetradecanoyl-CoA + FAD <=> trans-Tetradec-2-enoyl-CoA + FADH2 (R03990, EC 1.3.8.7). Catalysed by acyl-CoA dehydrogenase: 142526455.
6. trans-Tetradec-2-enoyl-CoA <=> (S)-3-Hydroxytetradecanoyl-CoA. (S)-3-Hydroxytetradecanoyl-CoA <=> trans-Tetradec-2-enoyl-CoA + H2O (R04740, EC 4.2.1.17). Catalysed by enoyl-CoA hydratase: 142551097.
7. (S)-3-Hydroxytetradecanoyl-CoA <=> 3-Oxotetradecanoyl-CoA. Reaction R04739.
8. 3-Oxotetradecanoyl-CoA <=> Lauroyl-CoA + Acetyl-CoA. Lauroyl-CoA + Acetyl-CoA <=> CoA + 3-Oxotetradecanoyl-CoA (R03858, EC 2.3.1.16). Catalysed by acetyl-CoA acyltransferase 1: 142545288.
9. Lauroyl-CoA => 2-trans-Dodecenoyl-CoA. Lauroyl-CoA + FAD <=> 2-trans-Dodecenoyl-CoA + FADH2 (R03857, EC 1.3.8.7). Catalysed by acyl-CoA dehydrogenase: 142526455.
10. 2-trans-Dodecenoyl-CoA <=> (S)-3-Hydroxydodecanoyl-CoA. (S)-3-Hydroxydodecanoyl-CoA <=> 2-trans-Dodecenoyl-CoA + H2O (R04170, EC 4.2.1.17). Catalysed by enoyl-CoA hydratase: 142551097.
11. (S)-3-Hydroxydodecanoyl-CoA <=> 3-Oxododecanoyl-CoA. Reaction R04741.
12. 3-Oxododecanoyl-CoA <=> Decanoyl-CoA + Acetyl-CoA. Decanoyl-CoA + Acetyl-CoA <=> CoA + 3-Oxododecanoyl-CoA (R04742, EC 2.3.1.16). Catalysed by acetyl-CoA acyltransferase 1: 142545288.
13. Decanoyl-CoA => trans-Dec-2-enoyl-CoA. Decanoyl-CoA + FAD <=> trans-Dec-2-enoyl-CoA + FADH2 (R04754, EC 1.3.8.7). Catalysed by acyl-CoA dehydrogenase: 142526455.
14. trans-Dec-2-enoyl-CoA <=> (S)-Hydroxydecanoyl-CoA. (S)-Hydroxydecanoyl-CoA <=> trans-Dec-2-enoyl-CoA + H2O (R04744, EC 4.2.1.17). Catalysed by enoyl-CoA hydratase: 142551097.
15. (S)-Hydroxydecanoyl-CoA <=> 3-Oxodecanoyl-CoA. Reaction R04743.
16. 3-Oxodecanoyl-CoA <=> Octanoyl-CoA + Acetyl-CoA. Octanoyl-CoA + Acetyl-CoA <=> CoA + 3-Oxodecanoyl-CoA (R03778, EC 2.3.1.16). Catalysed by acetyl-CoA acyltransferase 1: 142545288.
17. Octanoyl-CoA => trans-Oct-2-enoyl-CoA. Octanoyl-CoA + FAD <=> trans-Oct-2-enoyl-CoA + FADH2 (R03777, EC 1.3.8.7). Catalysed by acyl-CoA dehydrogenase: 142526455.
18. trans-Oct-2-enoyl-CoA <=> (S)-3-Hydroxyoctanoyl-CoA. (S)-3-Hydroxyoctanoyl-CoA <=> trans-Oct-2-enoyl-CoA + H2O (R04746, EC 4.2.1.17). Catalysed by enoyl-CoA hydratase: 142551097.
19. (S)-3-Hydroxyoctanoyl-CoA <=> 3-Oxooctanoyl-CoA. Reaction R04745.
20. 3-Oxooctanoyl-CoA <=> Hexanoyl-CoA + Acetyl-CoA. Hexanoyl-CoA + Acetyl-CoA <=> CoA + 3-Oxooctanoyl-CoA (R04747, EC 2.3.1.16). Catalysed by acetyl-CoA acyltransferase 1: 142545288.
21. Hexanoyl-CoA => trans-Hex-2-enoyl-CoA. Hexanoyl-CoA + FAD <=> trans-Hex-2-enoyl-CoA + FADH2 (R04751, EC 1.3.8.7). Catalysed by acyl-CoA dehydrogenase: 142526455.
22. trans-Hex-2-enoyl-CoA <=> (S)-Hydroxyhexanoyl-CoA. (S)-Hydroxyhexanoyl-CoA <=> trans-Hex-2-enoyl-CoA + H2O (R04749, EC 4.2.1.17). Catalysed by enoyl-CoA hydratase: 142551097.
23. (S)-Hydroxyhexanoyl-CoA <=> 3-Oxohexanoyl-CoA. Reaction R04748.
24. 3-Oxohexanoyl-CoA <=> Butanoyl-CoA + Acetyl-CoA. Acetyl-CoA + Butanoyl-CoA <=> CoA + 3-Oxohexanoyl-CoA (R01177, EC 2.3.1.16, 2.3.1.9). Catalysed by acetyl-CoA C-acetyltransferase: 142517868, 142526393, 142552772, 142554837; acetyl-CoA acyltransferase 1: 142545288.
25. Butanoyl-CoA => Crotonoyl-CoA. Butanoyl-CoA + FAD <=> FADH2 + Crotonoyl-CoA (R01175, EC 1.3.8.7). Catalysed by acyl-CoA dehydrogenase: 142526455.
26. Crotonoyl-CoA <=> (S)-3-Hydroxybutanoyl-CoA. (S)-3-Hydroxybutanoyl-CoA <=> Crotonoyl-CoA + H2O (R03026, EC 4.2.1.17). Catalysed by enoyl-CoA hydratase: 142551097.
27. (S)-3-Hydroxybutanoyl-CoA <=> Acetoacetyl-CoA. Reaction R01975.
28. Acetoacetyl-CoA <=> Acetyl-CoA. 2 Acetyl-CoA <=> CoA + Acetoacetyl-CoA (R00238, EC 2.3.1.16, 2.3.1.9). Catalysed by acetyl-CoA C-acetyltransferase: 142517868, 142526393, 142552772, 142554837; acetyl-CoA acyltransferase 1: 142545288.

[Further reactions]
* Hexadecanoic acid <=> Palmitoyl-CoA. ATP + Hexadecanoic acid + CoA <=> AMP + Palmitoyl-CoA + Diphosphate (R01280, EC 6.2.1.3). Catalysed by long-chain-fatty-acid---CoA ligase: 142524056, 142529985, 142542930, 142547050, 142551190, 142551193, 142552240, 142552770, 142552932, 142553826, 142554860.
* Aldehyde <=> Fatty acid. Aldehyde + NAD+ + H2O <=> Fatty acid + NADH + H+ (R00631, EC 1.2.1.3). Catalysed by aldehyde dehydrogenase (NAD+): 142521909; aldehyde dehydrogenase family 7 member A1: 142531020.
* Fatty acid => omega-Hydroxy fatty acid. Fatty acid + Oxygen + [Reduced NADPH---hemoprotein reductase] <=> omega-Hydroxy fatty acid + [Oxidized NADPH---hemoprotein reductase] + H2O (R01348, EC 1.14.14.80). Catalysed by long-chain fatty acid omega-monooxygenase: 142533861.

This pathway is Fatty acid degradation - Primulina tabacum.
KEGG pathway ptab00071
Class: Metabolism > Lipid metabolism

[Modules complete in this genome]
* beta-Oxidation, acyl-CoA synthesis (M00086)
* beta-Oxidation (M00087)
